MapMan bin: RNA processing > organelle machinery > post-transcriptional gene expression regulation > plastidial RNA processing factor (PPR287)
Species: Oryza brachyantha
Database: MapMan bin assignment (PLAZA 5.0)
Identifier: 16.11.5.6
Parent bin: RNA processing > organelle machinery > post-transcriptional gene expression regulation

Genes assigned to this bin (1):
- LOC102714207 (pentatricopeptide repeat-containing protein At3g59040)
